Organism: Parenemella sanctibonifatiensis. Proteins placed by automatic annotation (unreviewed entries).

Other members. Genes: CGZ91_08485 (A0A255EF85)

Pathway: glycosylphosphatidylinositol-anchor biosynthesis (glycolipid biosynthesis) in Parenemella sanctibonifatiensis.
